A KEGG organism pathway
Organism: Burkholderia cepacia DDS 7H-2 (Prokaryotes > Bacteria > Betaproteobacteria > Burkholderia)
Genes are placed on KEGG's reference pathway by orthology. The organism may not use every step.

Reaction sequence 1
Step 1: Catechol => 2-Hydroxymuconate semialdehyde. Catechol + Oxygen <=> 2-Hydroxymuconate semialdehyde (R00816, EC 1.13.11.2). Catalysed by catechol 2,3-dioxygenase: DM42_4996.
Step 2: 2-Hydroxymuconate semialdehyde => 2-Hydroxymuconate. 2-Hydroxymuconate semialdehyde + NAD+ + H2O <=> 2-Hydroxymuconate + NADH + H+ (R02762, EC 1.2.1.85). Catalysed by aminomuconate-semialdehyde/2-hydroxymuconate-6-semialdehyde dehydrogenase: DM42_4994.
Step 3: 2-Hydroxymuconate <=> gamma-Oxalocrotonate (R03966, EC 5.3.2.6). Catalysed by 4-oxalocrotonate tautomerase: DM42_4200, dmpI (DM42_4444), xylH (DM42_4989), DM42_6129, DM42_6662.
Step 4: gamma-Oxalocrotonate => 2-Hydroxy-2,4-pentadienoate. gamma-Oxalocrotonate <=> 2-Hydroxy-2,4-pentadienoate + CO2 (R02602, EC 4.1.1.77). Catalysed by 2-oxo-3-hexenedioate decarboxylase: dmpH (DM42_4990).
* Alternative to steps 2-4: 2-Hydroxymuconate semialdehyde => 2-Hydroxy-2,4-pentadienoate. 2-Hydroxy-2,4-pentadienoate + Formate <=> 2-Hydroxymuconate semialdehyde + H2O (R02604, EC 3.7.1.9). Catalysed by 2-hydroxymuconate-semialdehyde hydrolase: xylF (DM42_4988).
Step 5: 2-Hydroxy-2,4-pentadienoate => 4-Hydroxy-2-oxopentanoate. 2-Hydroxy-2,4-pentadienoate + H2O <=> 4-Hydroxy-2-oxopentanoate (R02601, EC 4.2.1.80). Catalysed by 2-oxopent-4-enoate/cis-2-oxohex-4-enoate hydratase: dmpE (DM42_4993), dmpE (DM42_6345).
Step 6: 4-Hydroxy-2-oxopentanoate => Pyruvate + Acetaldehyde. Acetaldehyde + Pyruvate <=> 4-Hydroxy-2-oxopentanoate (R00750, EC 4.1.3.39). Catalysed by 4-hydroxy-2-oxovalerate/4-hydroxy-2-oxohexanoate aldolase: dmpG (DM42_4991), dmpG (DM42_6343).
Step 7: Acetaldehyde <=> Acetyl-CoA. Acetaldehyde + CoA + NAD+ <=> Acetyl-CoA + NADH + H+ (R00228, EC 1.2.1.10). Catalysed by acetaldehyde/propanal dehydrogenase: DM42_4992, DM42_6344.
Step 8: New starting compound: 4-Methylcatechol => 2-Hydroxy-5-methyl-cis,cis-muconic semialdehyde. 4-Methylcatechol + Oxygen <=> 2-Hydroxy-5-methyl-cis,cis-muconic semialdehyde (R05295, EC 1.13.11.2). Catalysed by catechol 2,3-dioxygenase: DM42_4996.
Step 9: 2-Hydroxy-5-methyl-cis,cis-muconic semialdehyde => 2-Hydroxy-5-methyl-cis,cis-muconate. 2-Hydroxy-5-methyl-cis,cis-muconic semialdehyde + NAD+ + H2O <=> 2-Hydroxy-5-methyl-cis,cis-muconate + NADH + H+ (R05353, EC 1.2.1.85). Catalysed by aminomuconate-semialdehyde/2-hydroxymuconate-6-semialdehyde dehydrogenase: DM42_4994.
Step 10: 2-Hydroxy-5-methyl-cis,cis-muconate <=> 2-Oxo-5-methyl-cis-muconate (R05389, EC 5.3.2.6). Catalysed by 4-oxalocrotonate tautomerase: DM42_4200, dmpI, xylH, DM42_6129, DM42_6662.
Step 11: 2-Oxo-5-methyl-cis-muconate => 2-Hydroxy-cis-hex-2,4-dienoate. 2-Oxo-5-methyl-cis-muconate <=> 2-Hydroxy-cis-hex-2,4-dienoate + CO2 (R05374, EC 4.1.1.77). Catalysed by 2-oxo-3-hexenedioate decarboxylase: dmpH.
* Alternative to steps 9-11: 2-Hydroxy-5-methyl-cis,cis-muconic semialdehyde => 2-Hydroxy-cis-hex-2,4-dienoate. 2-Hydroxy-5-methyl-cis,cis-muconic semialdehyde + H2O <=> Formate + 2-Hydroxy-cis-hex-2,4-dienoate (R05865, EC 3.7.1.9). Catalysed by 2-hydroxymuconate-semialdehyde hydrolase: xylF.
Step 12: 2-Hydroxy-cis-hex-2,4-dienoate => 4-Hydroxy-2-oxohexanoic acid. 2-Hydroxy-cis-hex-2,4-dienoate + H2O <=> 4-Hydroxy-2-oxohexanoic acid (R05864, EC 4.2.1.132). Catalysed by 2-oxopent-4-enoate/cis-2-oxohex-4-enoate hydratase: dmpE.
Step 13: 4-Hydroxy-2-oxohexanoic acid => Pyruvate + Propanal. Propanal + Pyruvate <=> 4-Hydroxy-2-oxohexanoic acid (R05298, EC 4.1.3.43). Catalysed by 4-hydroxy-2-oxovalerate/4-hydroxy-2-oxohexanoate aldolase: dmpG.
Step 14: Propanal => Propanoyl-CoA. Propanal + NAD+ + CoA <=> Propanoyl-CoA + NADH + H+ (R09097, EC 1.2.1.87). Catalysed by acetaldehyde/propanal dehydrogenase: DM42_4992, DM42_6344.

Reaction sequence 2
Step 1: Catechol => cis,cis-Muconate. Catechol + Oxygen <=> cis,cis-Muconate (R00817, EC 1.13.11.1). Catalysed by catechol 1,2-dioxygenase: catA (DM42_4282), catA (DM42_7061).
Step 2: cis,cis-Muconate <=> (S)-5-Oxo-2,5-dihydrofuran-2-acetate (R06989, EC 5.5.1.1). Catalysed by muconate cycloisomerase: catB (DM42_4281), catB (DM42_7062).
Step 3: (S)-5-Oxo-2,5-dihydrofuran-2-acetate <=> 2-Oxo-2,3-dihydrofuran-5-acetate (R06990, EC 5.3.3.4). Catalysed by muconolactone D-isomerase: catC (DM42_4283).
Step 4: 2-Oxo-2,3-dihydrofuran-5-acetate => 3-Oxoadipate. 2-Oxo-2,3-dihydrofuran-5-acetate + H2O <=> 3-Oxoadipate (R02991, EC 3.1.1.24). Catalysed by 3-oxoadipate enol-lactonase: pcaD (DM42_5086).

Reaction sequence 3
Step 1: Benzene => Phenol. Benzene + Oxygen + NADH + H+ <=> Phenol + NAD+ + H2O (R10042, EC 1.14.13.244). Catalysed by phenol/toluene 2-monooxygenase (NADH) P3/A3: phN (DM42_5000); phenol/toluene 2-monooxygenase (NADH) P1/A1: phL (DM42_5002); phenol/toluene 2-monooxygenase (NADH) P2/A2: dmpM (DM42_5001); phenol/toluene 2-monooxygenase (NADH) P4/A4: phO (DM42_4999); phenol/toluene 2-monooxygenase (NADH) P5/A5: dmpP (DM42_4998); phenol/toluene 2-monooxygenase (NADH) P0/A0: DM42_5003.
Step 2: Phenol => Catechol. Phenol + Oxygen + NADH + H+ <=> Catechol + NAD+ + H2O (R10043, EC 1.14.13.244). Catalysed by phenol/toluene 2-monooxygenase (NADH) P3/A3: phN; phenol/toluene 2-monooxygenase (NADH) P1/A1: phL; phenol/toluene 2-monooxygenase (NADH) P2/A2: dmpM; phenol/toluene 2-monooxygenase (NADH) P4/A4: phO; phenol/toluene 2-monooxygenase (NADH) P5/A5: dmpP; phenol/toluene 2-monooxygenase (NADH) P0/A0: DM42_5003.

Further reactions
* 2-Oxocyclohexane-1-carbonyl-CoA => Pimeloyl-CoA. 2-Oxocyclohexane-1-carbonyl-CoA + H2O <=> Pimeloyl-CoA (R05592, EC 3.1.2.-). Catalysed by 2-ketocyclohexanecarboxyl-CoA hydrolase: menB (DM42_7193).
* Cyclohexane-1-carboxylate => trans-4-Hydroxycyclohexanecarboxylate. Cyclohexane-1-carboxylate + 2 Reduced ferredoxin + Oxygen + 2 H+ <=> trans-4-Hydroxycyclohexanecarboxylate + 2 Oxidized ferredoxin + H2O (R13327, EC 1.14.15.40). Catalysed by 3-phenylpropionate/trans-cinnamate dioxygenase ferredoxin reductase component: DM42_2391, DM42_6108; ferredoxin, 2Fe-2S: fdx (DM42_2967), fdx (DM42_4598).
* Benzene-1,2,4-triol => 3-Hydroxy-cis,cis-muconate. Benzene-1,2,4-triol + Oxygen <=> 3-Hydroxy-cis,cis-muconate (R04061, EC 1.13.11.37). Catalysed by hydroxyquinol 1,2-dioxygenase: chqB (DM42_367).
* 2-Maleylacetate => 3-Oxoadipate. 3-Oxoadipate + NAD+ <=> 2-Maleylacetate + NADH + H+ (R02988, EC 1.3.1.32). Catalysed by maleylacetate reductase: tfdF (DM42_369), DM42_4687.
* 3-Oxoadipate => 3-Oxoadipyl-CoA. Succinyl-CoA + 3-Oxoadipate <=> Succinate + 3-Oxoadipyl-CoA (R02990, EC 2.8.3.6). Catalysed by 3-oxoadipate CoA-transferase, alpha subunit: pcaI (DM42_5089); 3-oxoadipate CoA-transferase, beta subunit: pcaJ (DM42_5088).
* 3-Oxoadipyl-CoA => Succinyl-CoA + Acetyl-CoA. Succinyl-CoA + Acetyl-CoA <=> CoA + 3-Oxoadipyl-CoA (R00829, EC 2.3.1.16, 2.3.1.174). Catalysed by acetyl-CoA acyltransferase: DM42_2072, DM42_2353, DM42_3196, DM42_5898, DM42_6329, DM42_6335; 3-oxoadipyl-CoA thiolase: pcaF (DM42_1301), pcaF (DM42_5405).
* 2-Maleylacetate => 3-Oxoadipate. 3-Oxoadipate + NADP+ <=> 2-Maleylacetate + NADPH + H+ (R02989, EC 1.3.1.32). Catalysed by maleylacetate reductase: tfdF, DM42_4687.
* 3,4-Dihydroxybenzoate => 3-Carboxy-cis,cis-muconate. 3,4-Dihydroxybenzoate + Oxygen <=> 3-Carboxy-cis,cis-muconate (R01631, EC 1.13.11.3). Catalysed by protocatechuate 3,4-dioxygenase, alpha subunit: pcaG (DM42_3793); protocatechuate 3,4-dioxygenase, beta subunit: pcaH (DM42_3792).
* 3-Carboxy-cis,cis-muconate => 2-Carboxy-2,5-dihydro-5-oxofuran-2-acetate. 2-Carboxy-2,5-dihydro-5-oxofuran-2-acetate <=> 3-Carboxy-cis,cis-muconate (R03307, EC 5.5.1.2). Catalysed by 3-carboxy-cis,cis-muconate cycloisomerase: pcaB (DM42_5087).
* 2-Carboxy-2,5-dihydro-5-oxofuran-2-acetate <=> 2-Oxo-2,3-dihydrofuran-5-acetate. 2-Carboxy-2,5-dihydro-5-oxofuran-2-acetate <=> 2-Oxo-2,3-dihydrofuran-5-acetate + CO2 (R03470, EC 4.1.1.44). Catalysed by 4-carboxymuconolactone decarboxylase: DM42_3257, DM42_3878, DM42_4393, pcaC (DM42_5085), DM42_6658.
* Parapyruvate => Pyruvate. Parapyruvate <=> 2 Pyruvate (R00008, EC 4.1.3.17). Catalysed by 4-hydroxy-4-methyl-2-oxoglutarate aldolase: ligK (DM42_7333).
* 4-Hydroxybenzoate <=> 3,4-Dihydroxybenzoate. 4-Hydroxybenzoate + Oxygen + NADPH + H+ <=> 3,4-Dihydroxybenzoate + NADP+ + H2O (R01298, EC 1.14.13.2). Catalysed by p-hydroxybenzoate 3-monooxygenase: pobA (DM42_5090).
* Pimeloyl-CoA => 6-Carboxyhex-2-enoyl-CoA. Pimeloyl-CoA + NAD+ <=> 6-Carboxyhex-2-enoyl-CoA + NADH + H+ (R05311, EC 1.3.1.62). Catalysed by pimeloyl-CoA dehydrogenase large subunit: DM42_2830; pimeloyl-CoA dehydrogenase small subunit: DM42_2192, DM42_2831.
* 3-Hydroxypimeloyl-CoA => 3-Oxopimeloyl-CoA. 3-Hydroxypimeloyl-CoA + NAD+ <=> 3-Oxopimeloyl-CoA + NADH + H+ (R05305, EC 1.1.1.35). Catalysed by 3-hydroxyacyl-CoA dehydrogenase: DM42_2190, DM42_2352, DM42_3194.
* 3-Oxopimeloyl-CoA => Glutaryl-CoA. 3-Oxopimeloyl-CoA + CoA <=> Glutaryl-CoA + Acetyl-CoA (R05586, EC 2.3.1.16). Catalysed by acetyl-CoA acyltransferase: DM42_2072, DM42_2353, DM42_3196, DM42_5898, DM42_6329, DM42_6335.
* Glutaryl-CoA => Crotonoyl-CoA. Glutaryl-CoA + Electron-transferring flavoprotein <=> Crotonoyl-CoA + Reduced electron-transferring flavoprotein + CO2 (R02488, EC 1.3.8.6). Catalysed by glutaryl-CoA dehydrogenase: DM42_1016.
* Crotonoyl-CoA => (S)-3-Hydroxybutanoyl-CoA. (S)-3-Hydroxybutanoyl-CoA <=> Crotonoyl-CoA + H2O (R03026, EC 4.2.1.17). Catalysed by enoyl-CoA hydratase: DM42_1299.
* (S)-3-Hydroxybutanoyl-CoA => Acetoacetyl-CoA. (S)-3-Hydroxybutanoyl-CoA + NADP+ <=> Acetoacetyl-CoA + NADPH + H+ (R01976, EC 1.1.1.157). Catalysed by 3-hydroxybutyryl-CoA dehydrogenase: DM42_4434, DM42_6237, DM42_7296.
* Acetoacetyl-CoA => Acetyl-CoA. 2 Acetyl-CoA <=> CoA + Acetoacetyl-CoA (R00238, EC 2.3.1.16, 2.3.1.9). Catalysed by acetyl-CoA C-acetyltransferase: DM42_3196, DM42_5898, DM42_6329, DM42_6335, DM42_2298, DM42_3312, DM42_7297, DM42_7363; acetyl-CoA acyltransferase: DM42_2072, DM42_2353, DM42_3196, DM42_5898, DM42_6329, DM42_6335.
* 3-Hydroxybenzoate => 2,5-Dihydroxybenzoate. 3-Hydroxybenzoate + Oxygen + NADH + H+ <=> 2,5-Dihydroxybenzoate + NAD+ + H2O (R02589, EC 1.14.13.24). Catalysed by 3-hydroxybenzoate 6-monooxygenase: mhbM (DM42_3818).
* (1E)-4-Oxobut-1-ene-1,2,4-tricarboxylate => 4-Carboxy-4-hydroxy-2-oxoadipate. 4-Carboxy-4-hydroxy-2-oxoadipate <=> (1E)-4-Oxobut-1-ene-1,2,4-tricarboxylate + H2O (R04478, EC 4.2.1.83). Catalysed by 4-oxalmesaconate hydratase: ligJ (DM42_7334).
* 4-Carboxy-4-hydroxy-2-oxoadipate <=> Oxaloacetate + Pyruvate (R00350, EC 4.1.3.17). Catalysed by 4-hydroxy-4-methyl-2-oxoglutarate aldolase: ligK.
* 3-Sulfocatechol => 2-Hydroxymuconate. 3-Sulfocatechol + Oxygen + H2O <=> 2-Hydroxymuconate + Sulfite (R07795, EC 1.13.11.2). Catalysed by catechol 2,3-dioxygenase: DM42_4996.
* Benzoate => (1R,6S)-1,6-Dihydroxycyclohexa-2,4-diene-1-carboxylate. Benzoate + NADH + H+ + Oxygen <=> (1R,6S)-1,6-Dihydroxycyclohexa-2,4-diene-1-carboxylate + NAD+ (R05621, EC 1.14.12.10). Catalysed by benzoate/toluate 1,2-dioxygenase subunit alpha: cbdA (DM42_7060); benzoate/toluate 1,2-dioxygenase subunit beta: benB (DM42_7059); benzoate/toluate 1,2-dioxygenase reductase component: DM42_7058.
* (1R,6S)-1,6-Dihydroxycyclohexa-2,4-diene-1-carboxylate => Catechol. (1R,6S)-1,6-Dihydroxycyclohexa-2,4-diene-1-carboxylate + NAD+ <=> Catechol + NADH + CO2 + H+ (R00813, EC 1.3.1.25). Catalysed by dihydroxycyclohexadiene carboxylate dehydrogenase: DM42_7057.
* Benzoate => (1R,6S)-1,6-Dihydroxycyclohexa-2,4-diene-1-carboxylate. Benzoate + NADPH + H+ + Oxygen <=> (1R,6S)-1,6-Dihydroxycyclohexa-2,4-diene-1-carboxylate + NADP+ (R05622, EC 1.14.12.10). Catalysed by benzoate/toluate 1,2-dioxygenase subunit alpha: cbdA; benzoate/toluate 1,2-dioxygenase subunit beta: benB; benzoate/toluate 1,2-dioxygenase reductase component: DM42_7058.

Name of this pathway: Benzoate degradation - Burkholderia cepacia DDS 7H-2
KEGG pathway bced00362
Class: Metabolism > Xenobiotics biodegradation and metabolism

Modules complete in this genome
* Benzene degradation, benzene => catechol (M00548)
* Benzoate degradation, benzoate => catechol / methylbenzoate => methylcatechol (M00551)
* Catechol ortho-cleavage, catechol => 3-oxoadipate (M00568)
* Catechol meta-cleavage, catechol => acetyl-CoA / 4-methylcatechol => propanoyl-CoA (M00569)
